Organism: Sphingobium lactosutens DS20. Proteins placed by automatic annotation (unreviewed entries).

Other members. Genes: efp (RLDS_10030, T0IUS5)

Pathway: polypeptide chain elongation (protein biosynthesis) in Sphingobium lactosutens DS20.
